XMP biosynthesis via de novo pathway in Capronia coronata CBS 617.96

Class: Purine metabolism. Proteins placed by automatic annotation (unreviewed entries).

Sub-pathway: XMP from IMP
Step 1 of 1: IMP dehydrogenase (EC 1.1.1.205). Genes: A1O1_06896 (W9XRT9)
  IMP + NAD(+) + H2O = XMP + NADH + H(+) [RHEA:11708]
